Isopentenyl diphosphate biosynthesis via DXP pathway in Candidatus Competibacter denitrificans Run_A_D11

Class: Isoprenoid biosynthesis. Proteins placed by automatic annotation (unreviewed entries).

Sub-pathway: isopentenyl diphosphate from 1-deoxy-D-xylulose 5-phosphate
Step 1 of 6: 1-deoxy-D-xylulose-5-phosphate reductoisomerase (EC 1.1.1.267). Genes: dxr (BN873_610090, W6MDY9)
  2-C-methyl-D-erythritol 4-phosphate + NADP(+) = 1-deoxy-D-xylulose 5-phosphate + NADPH + H(+) [RHEA:13717]
Step 2 of 6: 2-C-methyl-D-erythritol 4-phosphate cytidylyltransferase (EC 2.7.7.60). Genes: ispD (BN873_630003, W6MBX9)
  2-C-methyl-D-erythritol 4-phosphate + CTP + H(+) = 4-CDP-2-C-methyl-D-erythritol + diphosphate [RHEA:13429]
Step 3 of 6: 4-(cytidine 5'-diphospho)-2-C-methyl-D-erythritol kinase (EC 2.7.1.148). Genes: ispE (BN873_60008, W6M7H4)
  4-CDP-2-C-methyl-D-erythritol + ATP = 4-CDP-2-C-methyl-D-erythritol 2-phosphate + ADP + H(+) [RHEA:18437]
Step 4 of 6: 2-C-methyl-D-erythritol 2,4-cyclodiphosphate synthase (EC 4.6.1.12). Genes: ispF (BN873_460026, W6M6B7)
  4-CDP-2-C-methyl-D-erythritol 2-phosphate = 2-C-methyl-D-erythritol 2,4-cyclic diphosphate + CMP [RHEA:23864]
Step 5 of 6: (E)-4-hydroxy-3-methylbut-2-enyl-diphosphate synthase (flavodoxin) (EC 1.17.7.3). Genes: ispG (BN873_150180, W6M1T1)
  (2E)-4-hydroxy-3-methylbut-2-enyl diphosphate + oxidized [flavodoxin] + H2O + 2 H(+) = 2-C-methyl-D-erythritol 2,4-cyclic diphosphate + reduced [flavodoxin] [RHEA:43604]
Step 6 of 6: 4-hydroxy-3-methylbut-2-enyl diphosphate reductase (EC 1.17.7.4). Genes: ispH (BN873_70022, W6MAR7)
  isopentenyl diphosphate + 2 oxidized [2Fe-2S]-[ferredoxin] + H2O = (2E)-4-hydroxy-3-methylbut-2-enyl diphosphate + 2 reduced [2Fe-2S]-[ferredoxin] + 2 H(+) [RHEA:24488]
  dimethylallyl diphosphate + 2 oxidized [2Fe-2S]-[ferredoxin] + H2O = (2E)-4-hydroxy-3-methylbut-2-enyl diphosphate + 2 reduced [2Fe-2S]-[ferredoxin] + 2 H(+) [RHEA:24825]
